Pseudomonas aeruginosa AR_0110
==============================

Carbohydrate-active enzymes of this genome, by CAZy family (locus or protein name [GenBank protein]).
Taxonomy ID: 287
Lineage: cellular organisms; Bacteria; Pseudomonadati; Pseudomonadota; Gammaproteobacteria; Pseudomonadales; Pseudomonadaceae; Pseudomonas; group; Pseudomonas aeruginosa
Glycoside Hydrolases (GH) in 32 proteins; GlycosylTransferases (GT) in 40 proteins; Polysaccharide Lyases (PL) in 3 proteins; Carbohydrate Esterases (CE) in 4 proteins; Auxiliary Activitys (AA) in 1 proteins; Carbohydrate-Binding Modules (CBM) in 12 proteins

GH3 (2): AM489_18335 [AWS90869.1]; AM489_10195 [AWS89344.1]
GH13 (4): AM489_16055 [AWS90443.1]; AM489_15860 (fragment) [AWS90406.1]; AM489_15995 [AWS90431.1]; AM489_16050 (TreS) [AWS90442.1]
GH17+GT2 (1): AM489_21040 [AWS91383.1]
GH19 (1): AM489_32480 [AWS93531.1]
GH23 (4): AM489_30415 [AWS93142.1]; AM489_29325 [AWS92942.1]; AM489_10115 [AWS89329.1]; AM489_10925 [AWS89485.1]
GH23+CBM50+CBM50+CBM50 (1): AM489_17845 [AWS90781.1]
GH37 (1): AM489_15005 (TreA) [AWS90240.1]
GH50 (1): AM489_21690 [AWS91509.1]
GH73 (1): AM489_21485 [AWS91468.1]
GH77 (1): AM489_15990 (MalQ) [AWS90430.1]
GH102 (1): AM489_20740 [AWS91324.1]
GH103 (4): AM489_30915 (MltB) [AWS93239.1]; AM489_30875 [AWS93231.1]; AM489_21000 [AWS91375.1]; AM489_25190 [AWS92161.1]
GH166+CE21 (1): AM489_09885 [AWS89284.1]
GH186 (1): AM489_06415 (MdoG) [AWS88633.1]
GHnc (5): AM489_22330 [AWS91626.1]; AM489_11400 [AWS89569.1]; AM489_13485 [AWS89963.1]; AM489_10420 (MltG) [AWS93605.1]; AM489_30910 [AWS93238.1]
GT1 (1): AM489_27850 [AWS92657.1]
GT2 (8): AM489_28220 [AWS92729.1]; AM489_27260 [AWS92543.1]; AM489_21865 [AWS93686.1]; AM489_28155 [AWS93724.1]; AM489_21210 [AWS91413.1]; AM489_06420 [AWS88634.1]; AM489_06830 [AWS88714.1]; AM489_24130 [AWS91966.1]
GT2+GT2 (1): AM489_21430 [AWS91457.1]
GT4 (13): AM489_04190 [AWS88228.1]; AM489_04155 [AWS88221.1]; AM489_24500 [AWS92031.1]; AM489_09105 [AWS89145.1]; AM489_04150 [AWS88220.1]; AM489_23250 [AWS91800.1]; AM489_04185 [AWS88227.1]; AM489_04195 [AWS88229.1]; AM489_09910 [AWS89289.1]; AM489_09450 [AWS89208.1]; AM489_06780 [AWS88705.1]; AM489_09455 [AWS89209.1]; AM489_06810 [AWS88711.1]
GT5 (1): AM489_15980 [AWS90428.1]
GT9 (2): AM489_06775 (WaaC) [AWS88704.1]; AM489_06770 (WaaF) [AWS88703.1]
GT19 (1): AM489_28705 [AWS92821.1]
GT28 (1): AM489_25025 (MurG) [AWS92130.1]
GT30 (1): AM489_06895 [AWS88727.1]
GT35 (1): AM489_16095 [AWS90451.1]
GT51 (3): AM489_26635 (MrcB) [AWS92426.1]; AM489_06590 [AWS88667.1]; AM489_01305 (MtgA) [AWS87688.1]
GT83 (1): AM489_28235 [AWS92732.1]
GT104 (1): AM489_10995 (EarP) [AWS89496.1]
GT119 (2): AM489_25030 (FtsW) [AWS92131.1]; AM489_30920 [AWS93744.1]
GT121 (1): AM489_06835 [AWS88715.1]
GT131 (1): AM489_08300 [AWS93589.1]
PL5 (1): AM489_28185 [AWS92722.1]
PL7 (2): AM489_18025 [AWS93659.1]; AM489_21020 [AWS91379.1]
CE4 (1): AM489_19435 (PuuE) [AWS91080.1]
CE9 (1): AM489_29290 (NagA) [AWS92935.1]
CE11 (1): AM489_24995 [AWS92124.1]
AA10+CBM73 (1): AM489_23200 [AWS91790.1]
CBM48+GH13 (3): AM489_15985 (TreZ) [AWS90429.1]; AM489_16005 (GlgX) [AWS90433.1]; AM489_16045 [AWS90441.1]
CBM50 (5): AM489_28605 [AWS92802.1]; AM489_07110 [AWS88767.1]; AM489_07240 [AWS88791.1]; AM489_03410 [AWS88078.1]; AM489_05785 [AWS88518.1]
CBMnc+CBM22 (1): AM489_11855 [AWS89655.1]